AGORA2 Leuconostoc pseudomesenteroides ERR2221296: Tyrosine metabolism
Organism: Leuconostoc pseudomesenteroides ERR2221296
4 reactions and 9 genes.
Reactions are grouped by the subsystem they have in other AGORA2 strains.

1. 2-oxo-hept-3-ene-1,7-dioate hydratase, EC 4.2.1.-
   2-Oxohept-3-ene-1,7-dioate + H2O -> 2,4-Dihydroxyhept-2-enedioate  (cytoplasm)
   Genes: ERR2221296.contigs.RAST.CDS.1375
   MetaNetX MNXR83522

2. prephenate dehydrogenase, EC 1.3.1.12
   NAD+ + Prephenate -> 3-(4-hydroxyphenyl)pyruvate + CO2 + NADH  (cytoplasm)
   Genes: ERR2221296.contigs.RAST.CDS.2294
   MetaNetX MNXR4402

3. Tyrosine Transaminase, EC 2.6.1.1, 2.6.1.5, 2.6.1.57, 2.6.1.9
   2-Oxoglutarate + L-tyrosine <-> 3-(4-hydroxyphenyl)pyruvate + L-glutamate  (cytoplasm)
   Genes: ERR2221296.contigs.RAST.CDS.265 or ERR2221296.contigs.RAST.CDS.901 or ERR2221296.contigs.RAST.CDS.896 or ERR2221296.contigs.RAST.CDS.989 or ERR2221296.contigs.RAST.CDS.1454 or ERR2221296.contigs.RAST.CDS.926 or (unknown gene and ERR2221296.contigs.RAST.CDS.504)
   KEGG R00734; MetaNetX MNXR105000

4. PrephenateNADP+ oxidoreductase(decarboxylating), EC 1.3.1.13
   NADP+ + Prephenate -> 3-(4-hydroxyphenyl)pyruvate + CO2 + NADPH  (cytoplasm)
   Genes: ERR2221296.contigs.RAST.CDS.2294
   MetaNetX MNXR4403